A KEGG organism pathway
Organism: Streptomyces sp. NL15-2K (Prokaryotes > Bacteria > Actinomycetota > Streptomyces)
The steps and any description are KEGG's general ones. This genome's genes are matched to them by orthology.

Reactions:
Daidzin => Daidzein. Daidzin + H2O <=> Daidzein + beta-D-Glucose (R13051, EC 3.2.1.21). Catalysed by beta-glucosidase: Q4V64_15150, Q4V64_35740, Q4V64_37370, Q4V64_38075, Q4V64_40100, Q4V64_01145, Q4V64_02025, Q4V64_02090, Q4V64_02105; beta-glucosidase: Q4V64_14760, Q4V64_16305, Q4V64_18545, Q4V64_53375, Q4V64_02030.
Genistin => Genistein. Genistin + H2O <=> Genistein + beta-D-Glucose (R13052, EC 3.2.1.21). Catalysed by beta-glucosidase: Q4V64_15150, Q4V64_35740, Q4V64_37370, Q4V64_38075, Q4V64_40100, Q4V64_01145, Q4V64_02025, Q4V64_02090, Q4V64_02105; beta-glucosidase: Q4V64_14760, Q4V64_16305, Q4V64_18545, Q4V64_53375, Q4V64_02030.
Rutin => Isoquercitrin. Rutin + H2O <=> Isoquercitrin + beta-L-Rhamnose (R13063, EC 3.2.1.40). Catalysed by alpha-L-rhamnosidase: Q4V64_03735, Q4V64_33865, Q4V64_53350, Q4V64_02005, Q4V64_02110.
Isoquercitrin => Quercetin. Isoquercitrin + H2O <=> Quercetin + beta-D-Glucose (R13065, EC 3.2.1.21). Catalysed by beta-glucosidase: Q4V64_15150, Q4V64_35740, Q4V64_37370, Q4V64_38075, Q4V64_40100, Q4V64_01145, Q4V64_02025, Q4V64_02090, Q4V64_02105; beta-glucosidase: Q4V64_14760, Q4V64_16305, Q4V64_18545, Q4V64_53375, Q4V64_02030.
Naringin => Naringenin 7-O-beta-D-glucoside. Naringin + H2O <=> Naringenin 7-O-beta-D-glucoside + beta-L-Rhamnose (R13064, EC 3.2.1.40). Catalysed by alpha-L-rhamnosidase: Q4V64_03735, Q4V64_33865, Q4V64_53350, Q4V64_02005, Q4V64_02110.
Naringenin 7-O-beta-D-glucoside => Naringenin. Naringenin 7-O-beta-D-glucoside + H2O <=> Naringenin + beta-D-Glucose (R13081, EC 3.2.1.21). Catalysed by beta-glucosidase: Q4V64_15150, Q4V64_35740, Q4V64_37370, Q4V64_38075, Q4V64_40100, Q4V64_01145, Q4V64_02025, Q4V64_02090, Q4V64_02105; beta-glucosidase: Q4V64_14760, Q4V64_16305, Q4V64_18545, Q4V64_53375, Q4V64_02030.

The pathway described above: Degradation of flavonoids - Streptomyces sp. NL15-2K
KEGG pathway kbu00946
Class: Metabolism > Biosynthesis of other secondary metabolites
